Protoheme biosynthesis in Ktedonospora formicarum

Class: Porphyrin-containing compound metabolism. Proteins placed by automatic annotation (unreviewed entries).

Sub-pathway: protoheme from protoporphyrin-IX
Step 1 of 1: protoporphyrin ferrochelatase (EC 4.98.1.1); coproporphyrin ferrochelatase (EC 4.99.1.9). Genes: hemH_1 (KSX_21210, A0A8J3HZP1), hemH_2 (KSX_43700, A0A8J3I4V8)
  heme b + 2 H(+) = protoporphyrin IX + Fe(2+) [RHEA:22584]
  Fe-coproporphyrin III + 2 H(+) = coproporphyrin III + Fe(2+) [RHEA:49572]
